One subsystem of AGORA2 Cellulomonas timonensis DSM 100699, a genome-scale metabolic model of Cellulomonas timonensis DSM 100699, version 2.01: 90 reactions and 17 genes.

1. 1-tetradecanoyl-sn-glycerol 3-phosphate O-acyltransferase (n-C14:0), EC 2.3.1.51
   1-tetradecanoyl-sn-glycerol 3-phosphate + Myristoyl-ACP (n-C14:0ACP) -> acyl carrier protein + 1,2-ditetradecanoyl-sn-glycerol 3-phosphate  (cytosol)
   Genes: BN3788_RS17760 or BN3788_RS16025 or BN3788_RS14070

2. CDP-diacylglycerol synthetase (n-C14:0), EC 2.7.7.41
   CTP + proton + 1,2-ditetradecanoyl-sn-glycerol 3-phosphate -> CDP-1,2-ditetradecanoylglycerol + Diphosphate  (cytosol)
   Genes: BN3788_RS01240

3. Phosphatidylglycerol synthase (n-C14:0), EC 2.7.8.5
   CDP-1,2-ditetradecanoylglycerol + Glycerol 3-phosphate -> CMP + proton + Phosphatidylglycerophosphate (ditetradecanoyl, n-C14:0)  (cytosol)
   Genes: BN3788_RS01480

4. 1-octadec-7-enoyl-sn-glycerol 3-phosphate O-acyltransferase (n-C18:1), EC 2.3.1.51
   1-octadec-11-enoyl-sn-glycerol 3-phosphate + cis-octadec-11-enoyl-[acyl-carrier protein] (n-C18:1) -> acyl carrier protein + 1,2-dioctadec-11-enoyl-sn-glycerol 3-phosphate  (cytosol)
   Genes: BN3788_RS17760 or BN3788_RS16025 or BN3788_RS14070

5. CDP-diacylglycerol synthetase (n-C18:1), EC 2.7.7.41
   CTP + proton + 1,2-dioctadec-11-enoyl-sn-glycerol 3-phosphate -> CDP-1,2-dioctadec-11-enoylglycerol + Diphosphate  (cytosol)
   Genes: BN3788_RS01240

6. Phosphatidylglycerol synthase (n-C18:1), EC 2.7.8.5
   CDP-1,2-dioctadec-11-enoylglycerol + Glycerol 3-phosphate -> CMP + proton + Phosphatidylglycerophosphate (dioctadec-11-enoyl, n-C18:1)  (cytosol)
   Genes: BN3788_RS01480

7. diacylglycerol kinase (n-C18:0), EC 2.7.1.107
   1,2-Diacyl-sn-glycerol (dioctadecanoyl, n-C18:0) + ATP -> ADP + proton + 1,2-dioctadecanoyl-sn-glycerol 3-phosphate  (cytosol)

8. CDP-diacylglycerol synthetase (n-C18:0), EC 2.7.7.41
   CTP + proton + 1,2-dioctadecanoyl-sn-glycerol 3-phosphate -> CDP-1,2-dioctadecanoylglycerol + Diphosphate  (cytosol)
   Genes: BN3788_RS01240

9. Phosphatidylglycerol synthase (n-C18:0), EC 2.7.8.5
   CDP-1,2-dioctadecanoylglycerol + Glycerol 3-phosphate -> CMP + proton + Phosphatidylglycerophosphate (dioctadecanoyl, n-C18:0)  (cytosol)
   Genes: BN3788_RS01480

10. phosphatidylglycerol phosphate phosphatase (n-C18:0), EC 3.1.3.27
   Water + Phosphatidylglycerophosphate (dioctadecanoyl, n-C18:0) -> Phosphatidylglycerol (dioctadecanoyl, n-C18:0) + hydrogenphosphate  (cytosol)

11. stearoyl-cardiolipin synthase, EC 2.7.8.-
   2 Phosphatidylglycerol (dioctadecanoyl, n-C18:0) <-> cardiolipin (tetraoctadecanoyl, n-C18:0) + Glycerol  (cytosol)

12. Glycerol dehydrogenase, EC 1.1.1.6
   Glycerol + Nicotinamide adenine dinucleotide -> glycerone + proton + Nicotinamide adenine dinucleotide - reduced  (cytosol)
   Genes: BN3788_RS11225

13. dihydroxyacetone kinase, EC 2.7.1.29
   ATP + glycerone -> ADP + Dihydroxyacetone phosphate + proton  (cytosol)
   Genes: BN3788_RS06160 or BN3788_RS00365 or BN3788_RS00360

14. Alkaline Phosphatase, EC 3.1.3.1
   Dihydroxyacetone phosphate + Water -> glycerone + hydrogenphosphate  (cytosol)
   Genes: BN3788_RS07775

15. Glycerol-3-Phosphate Dehydrogenase (NAD), EC 1.1.1.94
   Glycerol 3-phosphate + Nicotinamide adenine dinucleotide <-> Dihydroxyacetone phosphate + proton + Nicotinamide adenine dinucleotide - reduced  (cytosol)
   Genes: BN3788_RS14075

16. Glycerol Kinase, EC 2.7.1.30
   ATP + Glycerol -> ADP + Glycerol 3-phosphate + proton  (cytosol)
   Genes: BN3788_RS11365

17. glycerol-3-phosphate acyltransferase (C12:0), EC 2.3.1.15
   Dodecanoyl-ACP (n-C12:0ACP) + Glycerol 3-phosphate -> 1-acyl-sn-glycerol 3-phosphate(2-) + acyl carrier protein  (cytosol)
   Genes: BN3788_RS14880

18. Lysophospholipase L1 (2-acylglycerophosphotidate, n-C12:0), EC 3.1.1.5
   1-acyl-sn-glycerol 3-phosphate(2-) + Water -> laurate + Glycerol 3-phosphate + proton  (cytosol)
   Genes: BN3788_RS13220 or BN3788_RS10870

19. glycerol-3-phosphate acyltransferase (C14:1), EC 2.3.1.15
   Glycerol 3-phosphate + cis-tetradec-7-enoyl-[acyl-carrier protein] (n-C14:1) -> 1-tetradec-7-enoyl-sn-glycerol 3-phosphate + acyl carrier protein  (cytosol)
   Genes: BN3788_RS14880

20. Lysophospholipase L1 (2-acylglycerophosphotidate, n-C14:1), EC 3.1.1.5
   1-tetradec-7-enoyl-sn-glycerol 3-phosphate + Water -> Glycerol 3-phosphate + proton + tetradecenoate (n-C14:1)  (cytosol)
   Genes: BN3788_RS10870 or BN3788_RS13220

21. glycerol-3-phosphate acyltransferase (C16:0), EC 2.3.1.15
   Glycerol 3-phosphate + Palmitoyl-ACP (n-C16:0ACP) -> 1-hexadecanoyl-sn-glycerol 3-phosphate + acyl carrier protein  (cytosol)
   Genes: BN3788_RS14880

22. Lysophospholipase L1 (2-acylglycerophosphotidate, n-C16:0), EC 3.1.1.5
   1-hexadecanoyl-sn-glycerol 3-phosphate + Water -> Glycerol 3-phosphate + proton + Hexadecanoate (n-C16:0)  (cytosol)
   Genes: BN3788_RS13220 or BN3788_RS10870

23. glycerol-3-phosphate cytidylyltransferase, EC 2.7.7.39
   CTP + Glycerol 3-phosphate + proton -> CDPglycerol + Diphosphate  (cytosol)

24. glycerol-3-phosphate dehydrogenase (NADP), EC 1.1.1.94
   Glycerol 3-phosphate + Nicotinamide adenine dinucleotide phosphate -> Dihydroxyacetone phosphate + proton + Nicotinamide adenine dinucleotide phosphate - reduced  (cytosol)
   Genes: BN3788_RS14075

25. Phosphatidylglycerol synthase (n-C12:0), EC 2.7.8.5
   CDP-1,2-didodecanoylglycerol + Glycerol 3-phosphate -> CMP + proton + Phosphatidylglycerophosphate (didodecanoyl, n-C12:0)  (cytosol)
   Genes: BN3788_RS01480

26. Phosphatidylglycerol synthase (n-C14:1), EC 2.7.8.5
   CDP-1,2-ditetradec-7-enoylglycerol + Glycerol 3-phosphate -> CMP + proton + Phosphatidylglycerophosphate (ditetradec-7-enoyl, n-C14:1)  (cytosol)
   Genes: BN3788_RS01480

27. Phosphatidylglycerol synthase (n-C16:0), EC 2.7.8.5
   CDP-1,2-dihexadecanoylglycerol + Glycerol 3-phosphate -> CMP + proton + Phosphatidylglycerophosphate (dihexadecanoyl, n-C16:0)  (cytosol)
   Genes: BN3788_RS01480

28. Phosphatidylglycerol synthase (n-C16:1), EC 2.7.8.5
   CDP-1,2-dihexadec-9-enoylglycerol + Glycerol 3-phosphate -> CMP + proton + Phosphatidylglycerophosphate (dihexadec-9-enoyl, n-C16:1)  (cytosol)
   Genes: BN3788_RS01480

29. anteisopentadecanoyl-CDPdiacylglycerolsn-glycerol-3-phosphate 3-phosphatidyltransferase, EC 2.7.8.5
   CDP-1,2-dianteisopentadecanoylglycerol (12-methyl-tetradecanoyl, anteiso-C15) + Glycerol 3-phosphate -> CMP + proton + Phosphatidylglycerophosphate (12-methyl-tetradecanoyl, anteiso-C15)  (cytosol)
   Genes: BN3788_RS01480

30. anteisoheptadecanoyl-CDPdiacylglycerolsn-glycerol-3-phosphate 3-phosphatidyltransferase, EC 2.7.8.5
   CDP-1,2-dianteisoheptadecanoylglycerol (14-methyl-hexadecanoyl, anteiso-C17) + Glycerol 3-phosphate -> CMP + proton + Phosphatidylglycerophosphate (14-methyl-hexadecanoyl, anteiso-C17)  (cytosol)
   Genes: BN3788_RS01480

31. isotetradecanoyl-CDPdiacylglycerolsn-glycerol-3-phosphate 3-phosphatidyltransferase, EC 2.7.8.5
   CDP-1,2-diisotetradecanoylglycerol (12-methyl-tridecanoyl, iso-C14) + Glycerol 3-phosphate -> CMP + proton + Phosphatidylglycerophosphate (12-methyltridecanoyl, iso-C14)  (cytosol)
   Genes: BN3788_RS01480

32. isopentadecanoyl-CDPdiacylglycerolsn-glycerol-3-phosphate 3-phosphatidyltransferase, EC 2.7.8.5
   CDP-1,2-diisopentadecanoylglycerol (13-methyl-tetradecanoyl, iso-C15) + Glycerol 3-phosphate -> CMP + proton + Phosphatidylglycerophosphate (13-methyltetradecanoyl, iso-C15)  (cytosol)
   Genes: BN3788_RS01480

33. isohexadecanoyl-CDPdiacylglycerolsn-glycerol-3-phosphate 3-phosphatidyltransferase, EC 2.7.8.5
   CDP-1,2-diisohexadecanoylglycerol (14-methyl-pentadecanoyl, iso-C16) + Glycerol 3-phosphate -> CMP + proton + Phosphatidylglycerophosphate (14-methylpentadecanoyl, iso-C16)  (cytosol)
   Genes: BN3788_RS01480

34. isoheptadecanoyl-CDPdiacylglycerolsn-glycerol-3-phosphate 3-phosphatidyltransferase, EC 2.7.8.5
   CDP-1,2-diisoheptadecanoylglycerol (15-methyl-hexadecanoyl, iso-C17) + Glycerol 3-phosphate -> CMP + proton + Phosphatidylglycerophosphate (15-methyl-hexadecanoyl, iso-C17)  (cytosol)
   Genes: BN3788_RS01480

35. Phosphatidylserine syntase (n-C18:0), EC 2.7.8.8
   CDP-1,2-dioctadecanoylglycerol + L-serine -> CMP + proton + phosphatidylserine (dioctadecanoyl, n-C18:0)  (cytosol)

36. Phosphatidylserine decarboxylase (n-C18:0), EC 4.1.1.65
   proton + phosphatidylserine (dioctadecanoyl, n-C18:0) -> Carbon dioxide + phosphatidylethanolamine (dioctadecanoyl, n-C18:0)  (cytosol)

37. CDP-diacylglycerol synthetase (n-C12:0), EC 2.7.7.41
   CTP + proton + 1,2-didodecanoyl-sn-glycerol 3-phosphate -> CDP-1,2-didodecanoylglycerol + Diphosphate  (cytosol)
   Genes: BN3788_RS01240

38. CDP-diacylglycerol synthetase (n-C14:1), EC 2.7.7.41
   CTP + proton + 1,2-ditetradec-7-enoyl-sn-glycerol 3-phosphate -> CDP-1,2-ditetradec-7-enoylglycerol + Diphosphate  (cytosol)
   Genes: BN3788_RS01240

39. CDP-diacylglycerol synthetase (n-C16:0), EC 2.7.7.41
   CTP + proton + 1,2-dihexadecanoyl-sn-glycerol 3-phosphate -> CDP-1,2-dihexadecanoylglycerol + Diphosphate  (cytosol)
   Genes: BN3788_RS01240

40. CDP-diacylglycerol synthetase (n-C16:1), EC 2.7.7.41
   CTP + proton + 1,2-dihexadec-9-enoyl-sn-glycerol 3-phosphate -> CDP-1,2-dihexadec-9-enoylglycerol + Diphosphate  (cytosol)
   Genes: BN3788_RS01240

41. anteisopentadecanoyl-phosphatidate cytidylyltransferase, EC 2.7.7.41
   CTP + proton + 1,2-dianteisopentadecanoyl-sn-glycerol 3-phosphate (12-methyl-tetradecanoyl, anteiso-C15) -> CDP-1,2-dianteisopentadecanoylglycerol (12-methyl-tetradecanoyl, anteiso-C15) + Diphosphate  (cytosol)
   Genes: BN3788_RS01240

42. anteisoheptadecanoyl-phosphatidate cytidylyltransferase, EC 2.7.7.41
   CTP + proton + 1,2-dianteisoheptadecanoyl-sn-glycerol 3-phosphate (14-methyl-hexadecanoyl, anteiso-C17) -> CDP-1,2-dianteisoheptadecanoylglycerol (14-methyl-hexadecanoyl, anteiso-C17) + Diphosphate  (cytosol)
   Genes: BN3788_RS01240

43. isotetradecanoyl-phosphatidate cytidylyltransferase, EC 2.7.7.41
   CTP + proton + 1,2-diisotetradecanoyl-sn-glycerol 3-phosphate (12-methyl-tridecanoyl, iso-C14) -> CDP-1,2-diisotetradecanoylglycerol (12-methyl-tridecanoyl, iso-C14) + Diphosphate  (cytosol)
   Genes: BN3788_RS01240

44. isopentadecanoyl-phosphatidate cytidylyltransferase, EC 2.7.7.41
   CTP + proton + 1,2-diisopentadecanoyl-sn-glycerol 3-phosphate (13-methyl-tetradecanoyl, iso-C15) -> CDP-1,2-diisopentadecanoylglycerol (13-methyl-tetradecanoyl, iso-C15) + Diphosphate  (cytosol)
   Genes: BN3788_RS01240

45. isohexadecanoyl-phosphatidate cytidylyltransferase, EC 2.7.7.41
   CTP + proton + 1,2-diisohexadecanoyl-sn-glycerol 3-phosphate (14-methyl-pentadecanoyl, iso-C16) -> CDP-1,2-diisohexadecanoylglycerol (14-methyl-pentadecanoyl, iso-C16) + Diphosphate  (cytosol)
   Genes: BN3788_RS01240

46. isoheptadecanoyl-phosphatidate cytidylyltransferase, EC 2.7.7.41
   CTP + proton + 1,2-diisoheptadecanoyl-sn-glycerol 3-phosphate (15-methyl-hexadecanoyl, iso-C17) -> CDP-1,2-diisoheptadecanoylglycerol (15-methyl-hexadecanoyl, iso-C17) + Diphosphate  (cytosol)
   Genes: BN3788_RS01240

47. Glycerophosphodiester Phosphodiesterase (Glycerophosphocholine), EC 3.1.4.2, 3.1.4.46
   sn-Glycero-3-phosphocholine + Water -> Choline + Glycerol 3-phosphate + proton  (cytosol)
   Genes: BN3788_RS06235

48. Glycerophosphodiester phosphodiesterase (Glycerophosphoserine), EC 3.1.4.46
   Glycerophosphoserine + Water -> Glycerol 3-phosphate + proton + L-serine  (cytosol)
   Genes: BN3788_RS06235

49. Lysophospholipase L1 (2-acylglycerophosphotidate, n-C14:0), EC 3.1.1.5
   1-tetradecanoyl-sn-glycerol 3-phosphate + Water -> Glycerol 3-phosphate + proton + tetradecanoate (n-C14:0)  (cytosol)
   Genes: BN3788_RS13220 or BN3788_RS10870

50. Lysophospholipase L1 (2-acylglycerophosphotidate, n-C16:1), EC 3.1.1.5
   1-hexadec-9-enoyl-sn-glycerol 3-phosphate + Water -> Glycerol 3-phosphate + proton + Hexadecenoate (n-C16:1)  (cytosol)
   Genes: BN3788_RS10870 or BN3788_RS13220

51. Lysophospholipase L1 (2-acylglycerophosphotidate, n-C18:0), EC 3.1.1.5
   1-octadecanoyl-sn-glycerol 3-phosphate + Water -> Glycerol 3-phosphate + proton + octadecanoate (n-C18:0)  (cytosol)
   Genes: BN3788_RS13220 or BN3788_RS10870

52. Lysophospholipase L1 (2-acylglycerophosphotidate, n-C18:1), EC 3.1.1.5
   1-octadec-11-enoyl-sn-glycerol 3-phosphate + Water -> Glycerol 3-phosphate + proton + octadecenoate (n-C18:1)  (cytosol)
   Genes: BN3788_RS10870 or BN3788_RS13220

53. Lysophospholipase L1 (2-acylglycerophosphoethanolamine, n-C12:0), EC 3.1.1.5
   1-Acyl-sn-glycero-3-phosphoethanolamine (n-C12:0) + Water -> laurate + sn-Glycero-3-phosphoethanolamine + proton  (cytosol)
   Genes: BN3788_RS13220 or BN3788_RS10870

54. Glycerophosphodiester phosphodiesterase (Glycerophosphoethanolamine), EC 3.1.4.46
   sn-Glycero-3-phosphoethanolamine + Water -> Ethanolamine + Glycerol 3-phosphate + proton  (cytosol)
   Genes: BN3788_RS06235

55. Lysophospholipase L1 (2-acylglycerophosphoethanolamine, n-C14:0), EC 3.1.1.5
   1-Acyl-sn-glycero-3-phosphoethanolamine (n-C14:0) + Water -> sn-Glycero-3-phosphoethanolamine + proton + tetradecanoate (n-C14:0)  (cytosol)
   Genes: BN3788_RS13220 or BN3788_RS10870

56. Lysophospholipase L1 (2-acylglycerophosphoethanolamine, n-C14:1), EC 3.1.1.5
   1-Acyl-sn-glycero-3-phosphoethanolamine (n-C14:1) + Water -> sn-Glycero-3-phosphoethanolamine + proton + tetradecenoate (n-C14:1)  (cytosol)
   Genes: BN3788_RS10870 or BN3788_RS13220

57. Lysophospholipase L1 (2-acylglycerophosphoethanolamine, n-C16:0), EC 3.1.1.5
   1-Acyl-sn-glycero-3-phosphoethanolamine (n-C16:0) + Water -> sn-Glycero-3-phosphoethanolamine + proton + Hexadecanoate (n-C16:0)  (cytosol)
   Genes: BN3788_RS13220 or BN3788_RS10870

58. Lysophospholipase L1 (2-acylglycerophosphoethanolamine, n-C16:1), EC 3.1.1.5
   1-Acyl-sn-glycero-3-phosphoethanolamine (n-C16:1) + Water -> sn-Glycero-3-phosphoethanolamine + proton + Hexadecenoate (n-C16:1)  (cytosol)
   Genes: BN3788_RS13220 or BN3788_RS10870

59. Lysophospholipase L1 (2-acylglycerophosphoethanolamine, n-C18:0), EC 3.1.1.5
   1-Acyl-sn-glycero-3-phosphoethanolamine (n-C18:0) + Water -> sn-Glycero-3-phosphoethanolamine + proton + octadecanoate (n-C18:0)  (cytosol)
   Genes: BN3788_RS13220 or BN3788_RS10870

60. Lysophospholipase L1 (2-acylglycerophosphoethanolamine, n-C18:1), EC 3.1.1.5
   1-Acyl-sn-glycero-3-phosphoethanolamine (n-C18:1) + Water -> sn-Glycero-3-phosphoethanolamine + proton + octadecenoate (n-C18:1)  (cytosol)
   Genes: BN3788_RS10870 or BN3788_RS13220

61. Lysophospholipase L1 (2-acylglycerophosphoglycerol, n-C12:0), EC 3.1.1.5
   1-Acyl-sn-glycero-3-phosphoglycerol (n-C12:0) + Water -> laurate + Glycerophosphoglycerol + proton  (cytosol)
   Genes: BN3788_RS13220 or BN3788_RS10870

62. Glycerophosphodiester phosphodiesterase (Glycerophosphoglycerol), EC 3.1.4.46
   Glycerophosphoglycerol + Water -> Glycerol 3-phosphate + Glycerol + proton  (cytosol)
   Genes: BN3788_RS06235

63. Lysophospholipase L1 (2-acylglycerophosphoglycerol, n-C14:0), EC 3.1.1.5
   1-Acyl-sn-glycero-3-phosphoglycerol (n-C14:0) + Water -> Glycerophosphoglycerol + proton + tetradecanoate (n-C14:0)  (cytosol)
   Genes: BN3788_RS10870 or BN3788_RS13220

64. Lysophospholipase L1 (2-acylglycerophosphoglycerol, n-C14:1), EC 3.1.1.5
   1-Acyl-sn-glycero-3-phosphoglycerol (n-C14:1) + Water -> Glycerophosphoglycerol + proton + tetradecenoate (n-C14:1)  (cytosol)
   Genes: BN3788_RS13220 or BN3788_RS10870

65. Lysophospholipase L1 (2-acylglycerophosphoglycerol, n-C16:0), EC 3.1.1.5
   1-Acyl-sn-glycero-3-phosphoglycerol (n-C16:0) + Water -> Glycerophosphoglycerol + proton + Hexadecanoate (n-C16:0)  (cytosol)
   Genes: BN3788_RS10870 or BN3788_RS13220

66. Lysophospholipase L1 (2-acylglycerophosphoglycerol, n-C16:1), EC 3.1.1.5
   1-Acyl-sn-glycero-3-phosphoglycerol (n-C16:1) + Water -> Glycerophosphoglycerol + proton + Hexadecenoate (n-C16:1)  (cytosol)
   Genes: BN3788_RS13220 or BN3788_RS10870

67. Lysophospholipase L1 (2-acylglycerophosphoglycerol, n-C18:0), EC 3.1.1.5
   1-Acyl-sn-glycero-3-phosphoglycerol (n-C18:0) + Water -> Glycerophosphoglycerol + proton + octadecanoate (n-C18:0)  (cytosol)
   Genes: BN3788_RS13220 or BN3788_RS10870

68. Lysophospholipase L1 (2-acylglycerophosphoglycerol, n-C18:1), EC 3.1.1.5
   1-Acyl-sn-glycero-3-phosphoglycerol (n-C18:1) + Water -> Glycerophosphoglycerol + proton + octadecenoate (n-C18:1)  (cytosol)
   Genes: BN3788_RS13220 or BN3788_RS10870

69. Lysophospholipase L2 (2-acylglycerophosphotidate, n-C12:0), EC 3.1.1.5
   2-dodecanoyl-sn-glycerol 3-phosphate + Water -> laurate + Glycerol 3-phosphate + 2 proton  (cytosol)
   Genes: BN3788_RS10870 or BN3788_RS13220

70. Lysophospholipase L2 (2-acylglycerophosphotidate, n-C14:0), EC 3.1.1.5
   2-tetradecanoyl-sn-glycerol 3-phosphate + Water -> Glycerol 3-phosphate + 2 proton + tetradecanoate (n-C14:0)  (cytosol)
   Genes: BN3788_RS13220 or BN3788_RS10870

71. Lysophospholipase L2 (2-acylglycerophosphotidate, n-C14:1), EC 3.1.1.5
   2-tetradec-7-enoyl-sn-glycerol 3-phosphate + Water -> Glycerol 3-phosphate + 2 proton + tetradecenoate (n-C14:1)  (cytosol)
   Genes: BN3788_RS10870 or BN3788_RS13220

72. Lysophospholipase L2 (2-acylglycerophosphotidate, n-C16:0), EC 3.1.1.5
   2-hexadecanoyl-sn-glycerol 3-phosphate + Water -> Glycerol 3-phosphate + 2 proton + Hexadecanoate (n-C16:0)  (cytosol)
   Genes: BN3788_RS10870 or BN3788_RS13220

73. Lysophospholipase L2 (2-acylglycerophosphotidate, n-C16:1), EC 3.1.1.5
   2-hexadec-9-enoyl-sn-glycerol 3-phosphate + Water -> Glycerol 3-phosphate + 2 proton + Hexadecenoate (n-C16:1)  (cytosol)
   Genes: BN3788_RS10870 or BN3788_RS13220

74. Lysophospholipase L2 (2-acylglycerophosphotidate, n-C18:0), EC 3.1.1.5
   2-octadecanoyl-sn-glycerol 3-phosphate + Water -> Glycerol 3-phosphate + 2 proton + octadecanoate (n-C18:0)  (cytosol)
   Genes: BN3788_RS10870 or BN3788_RS13220

75. Lysophospholipase L2 (2-acylglycerophosphotidate, n-C18:1), EC 3.1.1.5
   2-octadec-11-enoyl-sn-glycerol 3-phosphate + Water -> Glycerol 3-phosphate + 2 proton + octadecenoate (n-C18:1)  (cytosol)
   Genes: BN3788_RS10870 or BN3788_RS13220

76. Lysophospholipase L2 (2-acylglycerophosphoethanolamine, n-C12:0), EC 3.1.1.5
   2-Acyl-sn-glycero-3-phosphoethanolamine (n-C12:0) + Water -> laurate + sn-Glycero-3-phosphoethanolamine + proton  (cytosol)
   Genes: BN3788_RS10870 or BN3788_RS13220

77. Lysophospholipase L2 (2-acylglycerophosphoethanolamine, n-C14:0), EC 3.1.1.5
   2-Acyl-sn-glycero-3-phosphoethanolamine (n-C14:0) + Water -> sn-Glycero-3-phosphoethanolamine + proton + tetradecanoate (n-C14:0)  (cytosol)
   Genes: BN3788_RS10870 or BN3788_RS13220

78. Lysophospholipase L2 (2-acylglycerophosphoethanolamine, n-C14:1), EC 3.1.1.5
   2-Acyl-sn-glycero-3-phosphoethanolamine (n-C14:1) + Water -> sn-Glycero-3-phosphoethanolamine + proton + tetradecenoate (n-C14:1)  (cytosol)
   Genes: BN3788_RS10870 or BN3788_RS13220

79. Lysophospholipase L2 (2-acylglycerophosphoethanolamine, n-C16:0), EC 3.1.1.5
   2-Acyl-sn-glycero-3-phosphoethanolamine (n-C16:0) + Water -> sn-Glycero-3-phosphoethanolamine + proton + Hexadecanoate (n-C16:0)  (cytosol)
   Genes: BN3788_RS10870 or BN3788_RS13220

80. Lysophospholipase L2 (2-acylglycerophosphoethanolamine, n-C16:1), EC 3.1.1.5
   2-Acyl-sn-glycero-3-phosphoethanolamine (n-C16:1) + Water -> sn-Glycero-3-phosphoethanolamine + proton + Hexadecenoate (n-C16:1)  (cytosol)
   Genes: BN3788_RS10870 or BN3788_RS13220

81. Lysophospholipase L2 (2-acylglycerophosphoethanolamine, n-C18:0), EC 3.1.1.5
   2-Acyl-sn-glycero-3-phosphoethanolamine (n-C18:0) + Water -> sn-Glycero-3-phosphoethanolamine + proton + octadecanoate (n-C18:0)  (cytosol)
   Genes: BN3788_RS10870 or BN3788_RS13220

82. Lysophospholipase L2 (2-acylglycerophosphoethanolamine, n-C18:1), EC 3.1.1.5
   2-Acyl-sn-glycero-3-phosphoethanolamine (n-C18:1) + Water -> sn-Glycero-3-phosphoethanolamine + proton + octadecenoate (n-C18:1)  (cytosol)
   Genes: BN3788_RS10870 or BN3788_RS13220

83. Lysophospholipase L2 (2-acylglycerophosphoglycerol, n-C12:0), EC 3.1.1.5
   2-Acyl-sn-glycero-3-phosphoglycerol (n-C12:0) + Water -> laurate + Glycerophosphoglycerol + proton  (cytosol)
   Genes: BN3788_RS10870 or BN3788_RS13220

84. Lysophospholipase L2 (2-acylglycerophosphoglycerol, n-C14:0), EC 3.1.1.5
   2-Acyl-sn-glycero-3-phosphoglycerol (n-C14:0) + Water -> Glycerophosphoglycerol + proton + tetradecanoate (n-C14:0)  (cytosol)
   Genes: BN3788_RS10870 or BN3788_RS13220

85. Lysophospholipase L2 (2-acylglycerophosphoglycerol, n-C14:1), EC 3.1.1.5
   2-Acyl-sn-glycero-3-phosphoglycerol (n-C14:1) + Water -> Glycerophosphoglycerol + proton + tetradecenoate (n-C14:1)  (cytosol)
   Genes: BN3788_RS10870 or BN3788_RS13220

86. Lysophospholipase L2 (2-acylglycerophosphoglycerol, n-C16:0), EC 3.1.1.5
   2-Acyl-sn-glycero-3-phosphoglycerol (n-C16:0) + Water -> Glycerophosphoglycerol + proton + Hexadecanoate (n-C16:0)  (cytosol)
   Genes: BN3788_RS13220 or BN3788_RS10870

87. Lysophospholipase L2 (2-acylglycerophosphoglycerol, n-C16:1), EC 3.1.1.5
   2-Acyl-sn-glycero-3-phosphoglycerol (n-C16:1) + Water -> Glycerophosphoglycerol + proton + Hexadecenoate (n-C16:1)  (cytosol)
   Genes: BN3788_RS13220 or BN3788_RS10870

88. Lysophospholipase L2 (2-acylglycerophosphoglycerol, n-C18:0), EC 3.1.1.5
   2-Acyl-sn-glycero-3-phosphoglycerol (n-C18:0) + Water -> Glycerophosphoglycerol + proton + octadecanoate (n-C18:0)  (cytosol)
   Genes: BN3788_RS13220 or BN3788_RS10870

89. Lysophospholipase L2 (2-acylglycerophosphoglycerol, n-C18:1), EC 3.1.1.5
   2-Acyl-sn-glycero-3-phosphoglycerol (n-C18:1) + Water -> Glycerophosphoglycerol + proton + octadecenoate (n-C18:1)  (cytosol)
   Genes: BN3788_RS10870 or BN3788_RS13220

90. Malonyl-ACP synthase
   Acetoacetyl-ACP + Carbon dioxide + Coenzyme A -> Acetyl-CoA + proton + Malonyl-[acyl-carrier protein]  (cytosol)
   Genes: BN3788_RS14885

Genes: BN3788_RS17760, BN3788_RS16025, BN3788_RS14070, BN3788_RS07775, BN3788_RS01240, BN3788_RS06160, BN3788_RS00365, BN3788_RS00360, BN3788_RS14880, BN3788_RS14075, BN3788_RS11225, BN3788_RS11365, BN3788_RS06235, BN3788_RS13220, BN3788_RS10870, BN3788_RS14885, BN3788_RS01480

Subsystem: Glycerophospholipid metabolism